Organism: Bifidobacterium longum NCC2705. Proteins placed by automatic annotation (unreviewed entries).

Sub-pathway: UMP from uracil
Step 1 of 1: uracil phosphoribosyltransferase (EC 2.4.2.9). Genes: upp (BL1254, Q8G4X0)
  UMP + diphosphate = 5-phospho-alpha-D-ribose 1-diphosphate + uracil [RHEA:13017]

Pathway: UMP biosynthesis via salvage pathway (pyrimidine metabolism) in Bifidobacterium longum NCC2705.
